Gut microbiome atlas model msp_0563: Nitrotoluene degradation
Organism: unclassified Lachnospiraceae (metagenomic species pangenome msp_0563)
3 reactions.
The model file names no subsystems; reactions are grouped by the subsystem or pathway that their identifiers have in BiGG, VMH, KEGG or MetaCyc, so a group may be only a fragment of its pathway.

- 2 NADPH + 2 H+ + Trinitrotoluene → H2O + 2 NADP + 4-Hydroxylamino-2,6-dinitrotoluene in the cytosol. rxn07804 (EC 1.-.-.-), no gene assigned.
- 2 NADH + 2 H+ + Trinitrotoluene → H2O + 2 NAD + 4-Hydroxylamino-2,6-dinitrotoluene in the cytosol. rxn07807 (EC 1.-.-.-), no gene assigned.
- 2 NADH + 2 H+ + Trinitrotoluene ⇌ H2O + 2 NAD + 2-Hydroxylamino-4,6-dinitrotoluene in the cytosol. rxn07832 (EC 1.-.-.-), no gene assigned.